Organism: Podarcis muralis. Proteins placed by automatic annotation (unreviewed entries).

Sub-pathway: serotonin from L-tryptophan
Step 1 of 2: tryptophan 5-monooxygenase (EC 1.14.16.4). Genes: TPH1 (A0A670I7A5), TPH2 (A0A670JYA7)
  (6R)-L-erythro-5,6,7,8-tetrahydrobiopterin + L-tryptophan + O2 = 5-hydroxy-L-tryptophan + (4aS,6R)-4a-hydroxy-L-erythro-5,6,7,8-tetrahydrobiopterin [RHEA:16709]

Pathway: serotonin biosynthesis (aromatic compound metabolism) in Podarcis muralis.
